Organism: Nasonia vitripennis. Proteins placed by automatic annotation (unreviewed entries).

Sub-pathway: CTP from cytidine
Step 1 of 3: uridine/cytidine kinase (EC 2.7.1.48). Genes: LOC100122303 (A0A7M6UW12), 100121526 (A0A7M7TC79)
  uridine + ATP = UMP + ADP + H(+) [RHEA:16825]
  cytidine + ATP = CMP + ADP + H(+) [RHEA:24674]
Step 1 of 3: uridine/cytidine kinase (EC 2.7.1.48). Genes: 100121526 (A0A7M7GA80)
  cytidine + ATP = CMP + ADP + H(+) [RHEA:24674]
  uridine + ATP = UMP + ADP + H(+) [RHEA:16825]

Pathway: CTP biosynthesis via salvage pathway (pyrimidine metabolism) in Nasonia vitripennis.
